Protein biosynthesis > mRNA quality control > NGD No-Go Decay > DOM34-HBS1 aberrant mRNA detection complex > component DOM34/LML1
Lonicera japonica, MapMan bin assignment (PLAZA 5.0)

Identifier: 17.3.3.1.1
Parent bin: Protein biosynthesis > mRNA quality control > NGD No-Go Decay > DOM34-HBS1 aberrant mRNA detection complex

Genes assigned to this bin (2):
- Lj2P124T66
- Lj7C705G3
